Fatty acid biosynthesis in Glutamicibacter uratoxydans

Class: Lipid metabolism. Proteins placed by automatic annotation (unreviewed entries).

Member: beta-ketoacyl-[acyl-carrier-protein] synthase I (EC 2.3.1.41); beta-ketoacyl-[acyl-carrier-protein] synthase II (EC 2.3.1.179). Genes: AUR04nite_03720 (A0A4Y4DMK3)
  a fatty acyl-[ACP] + malonyl-[ACP] + H(+) = a 3-oxoacyl-[ACP] + holo-[ACP] + CO2 [RHEA:22836]
  (9Z)-hexadecenoyl-[ACP] + malonyl-[ACP] + H(+) = 3-oxo-(11Z)-octadecenoyl-[ACP] + holo-[ACP] + CO2 [RHEA:55040]
Other members. Genes: acpP (AUR04nite_03710, A0A4Y4DHW8)
